Non-homologous end-joining - Geodermatophilus obscurus
KEGG pathway gob03450
Organism: Geodermatophilus obscurus (Prokaryotes > Bacteria > Actinomycetota > Geodermatophilus)
Derived from the reference map by orthology, which does not show that the pathway is active here.
Class: Genetic Information Processing > Replication and repair

## Genes
- Gobs_2119: Ku protein [K10979]
- Gobs_1360: DNA primase small subunit [K01971; EC 6.5.1.1]
- Gobs_2120: DNA polymerase LigD, ligase domain protein [K01971; EC 6.5.1.1]
- Gobs_2121: DNA polymerase LigD, polymerase domain protein [K01971; EC 6.5.1.1]
